Lipopolysaccharide biosynthesis in Halarcobacter ebronensis

Class: Bacterial outer membrane biogenesis. Proteins placed by automatic annotation (unreviewed entries).

Member: 3-deoxy-8-phosphooctulonate synthase (EC 2.5.1.55). Genes: CRV07_14250 (A0A4Q1AF11)
  D-arabinose 5-phosphate + phosphoenolpyruvate + H2O = 3-deoxy-alpha-D-manno-2-octulosonate-8-phosphate + phosphate [RHEA:14053]
